A KEGG organism pathway
Organism: Pseudomonas citronellolis (Prokaryotes > Bacteria > other Gammaproteobacteria > Pseudomonas)
Derived from the reference map by orthology, which does not show that the pathway is active here.

Reaction sequence 1 (genes listed for only part of it)
Step 1: Pyruvate => (R)-2-Methylmalate. Reaction R07399. No gene is listed for this step.
Step 2: (R)-2-Methylmalate <=> 2-Methylmaleate. (R)-2-Methylmalate <=> 2-Methylmaleate + H2O (R03896, EC 4.2.1.35). Catalysed by 3-isopropylmalate/(R)-2-methylmalate dehydratase large subunit: leuC (PcP3B5_17720); 3-isopropylmalate/(R)-2-methylmalate dehydratase small subunit: leuD1 (PcP3B5_17730).
Step 3: 2-Methylmaleate <=> D-erythro-3-Methylmalate. 2-Methylmaleate + H2O <=> D-erythro-3-Methylmalate (R03898, EC 4.2.1.35). Catalysed by 3-isopropylmalate/(R)-2-methylmalate dehydratase large subunit: leuC; 3-isopropylmalate/(R)-2-methylmalate dehydratase small subunit: leuD1.
Step 4: D-erythro-3-Methylmalate <=> 2-Oxobutanoate. 2-Oxobutanoate + CO2 + NADH + H+ <=> D-erythro-3-Methylmalate + NAD+ (R00994, EC 1.1.1.85). Catalysed by 3-isopropylmalate dehydrogenase: leuB (PcP3B5_17750).

Further reactions
  Pyruvate => Parapyruvate. Parapyruvate <=> 2 Pyruvate (R00008, EC 4.1.3.17). Catalysed by 4-hydroxy-4-methyl-2-oxoglutarate aldolase: galC (PcP3B5_13890).
  Pyruvate => (S)-2-Acetolactate. (S)-2-Acetolactate + CO2 <=> 2 Pyruvate (R00226, EC 2.2.1.6). Catalysed by acetolactate synthase I/II/III large subunit: ilvG_1 (PcP3B5_08010), alsS (PcP3B5_26840), aruI_2 (PcP3B5_44290), ilvG_2 (PcP3B5_50220), ilvI (PcP3B5_53710); acetolactate synthase I/III small subunit: ilvH (PcP3B5_53700).
  Itaconate <=> Itaconyl-CoA. ATP + Itaconate + CoA <=> ADP + Orthophosphate + Itaconyl-CoA (R02404, EC 6.2.1.5). Catalysed by succinyl-CoA synthetase alpha subunit: sucD (PcP3B5_23810); succinyl-CoA synthetase beta subunit: sucC (PcP3B5_23800).
  Itaconyl-CoA <=> Itaconate. Succinyl-CoA + Itaconate <=> Succinate + Itaconyl-CoA (R02407, EC 2.8.3.-). Catalysed by itaconate CoA-transferase: frc_3 (PcP3B5_31090).
  (3S)-Citramalyl-CoA <=> Pyruvate. (3S)-Citramalyl-CoA <=> Acetyl-CoA + Pyruvate (R00237, EC 4.1.3.25). Catalysed by (S)-citramalyl-CoA lyase: citE (PcP3B5_31100).
  (3S)-Citramalyl-CoA <=> Itaconyl-CoA. (3S)-Citramalyl-CoA <=> Itaconyl-CoA + H2O (R02491, EC 4.2.1.56). Catalysed by itaconyl-CoA hydratase / mesaconyl-C4 CoA hydratase: PcP3B5_31060.
  (S)-2-Methylmalate <=> (3S)-Citramalyl-CoA. Succinyl-CoA + (S)-2-Methylmalate <=> Succinate + (3S)-Citramalyl-CoA (R03154, EC 2.8.3.22). Catalysed by itaconate CoA-transferase: frc_3.

Name of this pathway: C5-Branched dibasic acid metabolism - Pseudomonas citronellolis
KEGG pathway pcq00660
Class: Metabolism > Carbohydrate metabolism
